Coenzyme metabolism > NAD/NADP biosynthesis > de-novo pathway
Lotus japonicus, MapMan bin assignment (PLAZA 5.0)

Identifier: 7.9.1
Parent bin: Coenzyme metabolism > NAD/NADP biosynthesis
Child terms with annotated genes: Coenzyme metabolism > NAD/NADP biosynthesis > de-novo pathway > aspartate oxidase (1); Coenzyme metabolism > NAD/NADP biosynthesis > de-novo pathway > quinolinate synthase (1); Coenzyme metabolism > NAD/NADP biosynthesis > de-novo pathway > quinolinate phosphoribosyl transferase (1)

Coenzyme metabolism > NAD/NADP biosynthesis > de-novo pathway > aspartate oxidase (1):
- Lj2g0026373

Coenzyme metabolism > NAD/NADP biosynthesis > de-novo pathway > quinolinate synthase (1):
Lj4g0018547

Coenzyme metabolism > NAD/NADP biosynthesis > de-novo pathway > quinolinate phosphoribosyl transferase (1):
Lj2g0003652
